Organism: Anaerobacterium chartisolvens. Proteins placed by automatic annotation (unreviewed entries).

Sub-pathway: dimethylallyl diphosphate from (2E)-4-hydroxy-3-methylbutenyl diphosphate
Step 1 of 1: 4-hydroxy-3-methylbut-2-enyl diphosphate reductase (EC 1.17.7.4). Genes: ispH (DFR58_10239, A0A369BEI2)
  dimethylallyl diphosphate + 2 oxidized [2Fe-2S]-[ferredoxin] + H2O = (2E)-4-hydroxy-3-methylbut-2-enyl diphosphate + 2 reduced [2Fe-2S]-[ferredoxin] + 2 H(+) [RHEA:24825]
  isopentenyl diphosphate + 2 oxidized [2Fe-2S]-[ferredoxin] + H2O = (2E)-4-hydroxy-3-methylbut-2-enyl diphosphate + 2 reduced [2Fe-2S]-[ferredoxin] + 2 H(+) [RHEA:24488]

Pathway: dimethylallyl diphosphate biosynthesis (isoprenoid biosynthesis) in Anaerobacterium chartisolvens.
